# Secondary metabolism > terpenoids > carotenoid biosynthesis > carotenes > phytoene synthase (PSY)

Organism: Physcomitrium patens
Source: MapMan bin assignment (MapMan store resource 542)

Genes assigned to this bin (3):
- pp3c24_16380v3.1
- pp3c24_10180v3.1
- pp3c8_21760v3.1

Identifier: 9.1.6.1.1
Parent bin: Secondary metabolism > terpenoids > carotenoid biosynthesis > carotenes
